# Protein homeostasis > protein repair

Organism: Zea mays
Source: MapMan bin assignment (MapMan store resource 537)

Protein homeostasis > protein repair > protein-L-isoaspartate methyltransferase (1):
- LOC100193019 (protein-L-isoaspartate O-methyltransferase)

Identifier: 19.6
Parent bin: Protein homeostasis
Child terms with annotated genes: Protein homeostasis > protein repair > protein-L-isoaspartate methyltransferase (1)
